Organism: Setaria viridis
Source: PlantRegMap
Method: promoter motif matches that lie in conserved elements or pass the FunTFBS conservation filter

Targets with a functional binding site (FunTFBS) (5):
Sevir.2G208400, Sevir.3G209400, Sevir.5G020000, Sevir.7G030600, Sevir.7G277400

Targets with a motif in a conserved element (49):
Sevir.1G023100, Sevir.1G067200, Sevir.1G098500, Sevir.1G257800, Sevir.1G304600, Sevir.1G383300, Sevir.2G121700, Sevir.2G270300, Sevir.2G282500, Sevir.2G435100, Sevir.2G440800, Sevir.3G080800, Sevir.3G097700, Sevir.3G159900, Sevir.3G214800, Sevir.3G229100, Sevir.3G232400, Sevir.3G280100, Sevir.4G209100, Sevir.4G239500, Sevir.4G264700, Sevir.5G204400, Sevir.5G248900, Sevir.5G249500, Sevir.5G251600,
Sevir.5G349100, Sevir.5G350000, Sevir.6G201900, Sevir.6G208600, Sevir.6G228700, Sevir.7G111700, Sevir.7G132900, Sevir.7G279100, Sevir.7G282900, Sevir.7G296600, Sevir.7G326200, Sevir.8G017900, Sevir.8G183000, Sevir.9G081600, Sevir.9G214500, Sevir.9G265900, Sevir.9G339700, Sevir.9G373800, Sevir.9G400200, Sevir.9G464300, Sevir.9G487000, Sevir.9G517600, Sevir.9G556200, Sevir.9G565800

Regulon: Sevir.9G561600 targets
